Carbohydrate-active enzymes of one genome, by CAZy family (locus or protein name [GenBank protein]).
Glycoside Hydrolases (GH) in 2 proteins; GlycosylTransferases (GT) in 8 proteins

GH19
  GPK93_09g16610 [UTX46074.1]
GH37
  GPK93_02g03040 [UTX44784.1]
GT2
  GPK93_01g01440 [UTX44633.1]
  GPK93_04g06220 [UTX45084.1]
GT4
  GPK93_09g16740 [UTX46087.1]
GT15
  GPK93_04g06290 [UTX45091.1]
GT20
  GPK93_01g00840 [UTX44574.1]
  GPK93_01g00760 [UTX44566.1]
GT39
  GPK93_02g02970 [UTX44777.1]
GT76
  GPK93_09g16350 [UTX46049.1]

Name of this entry: Encephalitozoon intestinalis ATCC 50506.